One subsystem of EMBL GEMs Niameybacter massiliensis Mt14, a genome-scale metabolic model of Niameybacter massiliensis Mt14: 89 reactions and 60 genes.
The model file names no subsystems; reactions are grouped by the subsystem or pathway that their identifiers have in BiGG, VMH, KEGG or MetaCyc, so a group may be only a fragment of its pathway.

1. Adenylate kinase, EC 2.7.4.3
   AMP + ATP <-> 2 ADP  (cytosol)
   Genes: WP_053983249.1

2. Adentylate kinase (GTP), EC 2.7.4.4
   AMP + GTP <-> ADP + GDP  (cytosol)
   Genes: WP_053983249.1

3. Adenylate cyclase, EC 4.6.1.1
   ATP -> CAMP + Diphosphate  (cytosol)
   Genes: WP_053982876.1

4. 3',5'-cyclic-nucleotide phosphodiesterase, EC 3.1.4.53
   CAMP + H2O -> AMP + H+  (cytosol)
   Genes: WP_053983028.1 or WP_082238900.1

5. ATP amine hydrolysis (spontaneous), EC 3.5.4.18
   ATP + H+ + H2O -> ITP + Ammonium  (cytosol)
   Genes: none (spontaneous)

6. Adentylate kinase (ITP)
   AMP + ITP <-> ADP + IDP  (cytosol)
   Genes: WP_053983249.1

7. Nucleoside-triphosphatase (ITP), EC 3.6.1.5
   H2O + ITP -> H+ + IDP + Phosphate  (cytosol)
   Genes: WP_053986294.1

8. Nucleoside triphosphate pyrophosphorylase (itp), EC 3.6.1.8
   H2O + ITP -> H+ + IMP + Diphosphate  (cytosol)
   Genes: WP_053982757.1 or WP_053984750.1

9. 5'-nucleotidase (IMP), EC 3.1.3.5
   H2O + IMP -> Inosine + Phosphate  (cytosol)
   Genes: WP_053984339.1

10. Inosine hydrolase, EC 3.2.2.8
   H2O + Inosine -> Hypoxanthine + D-Ribose  (cytosol)
   Genes: WP_053983878.1

11. Hypoxanthine dehydrogenase, EC 1.17.1.4
   H2O + Hypoxanthine + NAD+ -> H+ + NADH + Xanthine  (cytosol)
   Genes: WP_053985880.1 or (WP_053985054.1 and WP_053985055.1 and WP_053985056.1)

12. Purine-nucleoside phosphorylase (Xanthosine), EC 2.4.2.1
   Phosphate + Xanthosine <-> Alpha-D-Ribose 1-phosphate + Xanthine  (cytosol)
   Genes: WP_053984529.1

13. Purine-nucleoside phosphorylase (Adenosine), EC 2.4.2.1
   Adenosine + Phosphate <-> Adenine + Alpha-D-Ribose 1-phosphate  (cytosol)
   Genes: WP_053983306.1 or WP_053984529.1

14. Adenine deaminase, EC 3.5.4.2
   Adenine + H+ + H2O -> Hypoxanthine + Ammonium  (cytosol)
   Genes: WP_053984356.1

15. Hypoxanthine phosphoribosyltransferase (Hypoxanthine), EC 2.4.2.8
   Hypoxanthine + 5-Phospho-alpha-D-ribose 1-diphosphate -> IMP + Diphosphate  (cytosol)
   Genes: WP_053982742.1 or WP_053985553.1

16. Purine-nucleoside phosphorylase (Inosine), EC 2.4.2.15
   Inosine + Phosphate <-> Hypoxanthine + Alpha-D-Ribose 1-phosphate  (cytosol)
   Genes: WP_053984529.1

17. Purine-nucleoside phosphorylase (Deoxyinosine), EC 2.4.2.4
   Deoxyinosine + Phosphate <-> 2-Deoxy-D-ribose 1-phosphate + Hypoxanthine  (cytosol)
   Genes: WP_053984529.1

18. Deoxyuridine phosphorylase, EC 2.4.2.4
   Deoxyuridine + Phosphate <-> 2-Deoxy-D-ribose 1-phosphate + Uracil  (cytosol)
   Genes: WP_053983306.1 or WP_053984529.1 or WP_053985145.1

19. Purine-nucleoside phosphorylase (Deoxyadenosine), EC 2.4.2.1
   Deoxyadenosine + Phosphate <-> 2-Deoxy-D-ribose 1-phosphate + Adenine  (cytosol)
   Genes: WP_053983306.1 or WP_053984529.1

20. Purine-nucleoside phosphorylase (Deoxyguanosine), EC 2.4.2.4
   Deoxyguanosine + Phosphate <-> 2-Deoxy-D-ribose 1-phosphate + Guanine  (cytosol)
   Genes: WP_053984529.1

21. Thymidine phosphorylase, EC 2.4.2.4
   Phosphate + Thymidine <-> 2-Deoxy-D-ribose 1-phosphate + Thymine  (cytosol)
   Genes: WP_053985145.1

22. Guanine deaminase, EC 3.5.4.3
   Guanine + H+ + H2O -> Ammonium + Xanthine  (cytosol)
   Genes: WP_082238899.1

23. Xanthine dehydrogenase, EC 1.17.1.4
   H2O + NAD+ + Xanthine -> H+ + NADH + Urate  (cytosol)
   Genes: WP_053985880.1 or (WP_053985054.1 and WP_053985055.1 and WP_053985056.1)

24. Xanthine phosphoribosyltransferase, EC 2.4.2.8
   5-Phospho-alpha-D-ribose 1-diphosphate + Xanthine -> Diphosphate + Xanthosine 5'-phosphate  (cytosol)
   Genes: WP_053984216.1

25. 5'-nucleotidase (XMP), EC 3.1.3.5
   H2O + Xanthosine 5'-phosphate -> Phosphate + Xanthosine  (cytosol)
   Genes: WP_053982711.1 or WP_053984339.1

26. Xanthosine hydrolase, EC 3.2.2.1
   H2O + Xanthosine -> D-Ribose + Xanthine  (cytosol)
   Genes: WP_053983878.1

27. Guanine phosphoribosyltransferase, EC 2.4.2.8
   Guanine + 5-Phospho-alpha-D-ribose 1-diphosphate -> GMP + Diphosphate  (cytosol)
   Genes: WP_053982742.1 or WP_053985553.1 or WP_053986108.1

28. Guanylate kinase (GMP:ATP), EC 2.7.4.8
   ATP + GMP <-> ADP + GDP  (cytosol)
   Genes: WP_053984008.1

29. 5'-nucleotidase (GMP), EC 3.1.3.5
   GMP + H2O -> Guanosine + Phosphate  (cytosol)
   Genes: WP_053982711.1 or WP_053984339.1

30. Purine-nucleoside phosphorylase (Guanosine), EC 2.4.2.15
   Guanosine + Phosphate <-> Guanine + Alpha-D-Ribose 1-phosphate  (cytosol)
   Genes: WP_053984529.1

31. Pyrimidine-nucleoside phosphorylase (uracil), EC 2.4.2.3
   Phosphate + Uridine <-> Alpha-D-Ribose 1-phosphate + Uracil  (cytosol)
   Genes: WP_053985145.1

32. Uracil phosphoribosyltransferase, EC 2.4.2.9
   5-Phospho-alpha-D-ribose 1-diphosphate + Uracil -> Diphosphate + UMP  (cytosol)
   Genes: WP_053983145.1 or WP_053983951.1

33. 5'-nucleotidase (UMP), EC 3.1.3.5
   H2O + UMP -> Phosphate + Uridine  (cytosol)
   Genes: WP_053982711.1 or WP_053984339.1 or WP_053986081.1

34. Uridine kinase  ATPUridine, EC 2.7.1.48
   ATP + Uridine -> ADP + H+ + UMP  (cytosol)
   Genes: WP_053982852.1 or WP_053985177.1

35. UMP kinase, EC 2.7.4.4
   ATP + UMP <-> ADP + UDP  (cytosol)
   Genes: WP_053983902.1 or WP_082238805.1

36. Uridine kinase (GTP:Uridine), EC 2.7.1.48
   GTP + Uridine -> GDP + H+ + UMP  (cytosol)
   Genes: WP_053982852.1 or WP_053985177.1

37. Adenine phosphoribosyltransferase, EC 2.4.2.8
   Adenine + 5-Phospho-alpha-D-ribose 1-diphosphate -> AMP + Diphosphate  (cytosol)
   Genes: WP_053982766.1 or WP_053986108.1

38. Cytidylate kinase (CMP), EC 2.7.4.25
   ATP + CMP <-> ADP + CDP  (cytosol)
   Genes: WP_053983902.1 or WP_082238805.1

39. Ribonucleoside-diphosphate reductase (CDP), EC 1.17.4.1
   CDP + Reduced thioredoxin -> DCDP + H2O + Oxidized thioredoxin  (cytosol)
   Genes: WP_053982604.1 or WP_053982662.1 or (WP_053985914.1 and WP_053985915.1)

40. Cytidylate kinase (dCMP), EC 2.7.4.25
   ATP + DCMP <-> ADP + DCDP  (cytosol)
   Genes: WP_053983902.1 or WP_082238805.1

41. Nucleoside-diphosphate kinase (ATP:dCDP), EC 2.7.4.6
   ATP + DCDP <-> ADP + DCTP  (cytosol)

42. Nucleoside triphosphate pyrophosphorylase (dctp), EC 3.6.1.65
   DCTP + H2O -> DCMP + H+ + Diphosphate  (cytosol)
   Genes: WP_053982757.1 or WP_053985186.1

43. 5'-nucleotidase (dCMP), EC 3.1.3.89
   DCMP + H2O -> Deoxycytidine + Phosphate  (cytosol)
   Genes: WP_053982711.1

44. Deoxycytidine deaminase, EC 3.5.4.5
   Deoxycytidine + H+ + H2O -> Deoxyuridine + Ammonium  (cytosol)
   Genes: WP_053985348.1

45. Deoxyuridine kinase (ATP:Deoxyuridine), EC 2.7.1.21
   ATP + Deoxyuridine -> ADP + DUMP + H+  (cytosol)
   Genes: WP_053983148.1

46. 5'-nucleotidase (dUMP), EC 3.1.3.89
   DUMP + H2O -> Deoxyuridine + Phosphate  (cytosol)
   Genes: WP_053982711.1 or WP_053986081.1

47. Uridylate kinase (dUMP), EC 2.7.4.9
   ATP + DUMP <-> ADP + DUDP  (cytosol)
   Genes: WP_053983344.1 or WP_053983902.1 or WP_082238805.1

48. Nucleoside-diphosphate kinase (ATP:dUDP), EC 2.7.4.6
   ATP + DUDP <-> ADP + DUTP  (cytosol)

49. DUTP diphosphatase, EC 3.6.1.23
   DUTP + H2O -> DUMP + H+ + Diphosphate  (cytosol)
   Genes: WP_053985107.1

50. Diguanylate cyclase
   2 GTP -> 2 Diphosphate + Cyclic diguanosine monophosphate  (cytosol)
   Genes: WP_053982461.1 or WP_053982564.1 or WP_053982717.1 or WP_053982983.1 or WP_053983142.1 or WP_053984467.1 or WP_053984875.1 or WP_053986061.1 or WP_053986267.1 or WP_082238743.1 or WP_082238790.1 or WP_082238804.1

51. GTP amine hydrolysis (spontaneous)
   GTP + H+ + H2O -> Ammonium + XTP  (cytosol)
   Genes: none (spontaneous)

52. Nucleoside triphosphate pyrophosphorylase (xtp), EC 3.6.1.66
   H2O + XTP -> H+ + Diphosphate + Xanthosine 5'-phosphate  (cytosol)
   Genes: WP_053984750.1

53. Linear diguanylate phosphodiesterase
   H2O + 5-Phosphoguanylyl(3->5)guanosine -> 2 GMP + H+  (cytosol)

54. Nicotinate-nucleotide adenylyltransferase, EC 2.7.7.18
   ATP + H+ + Nicotinate D-ribonucleotide <-> Deamino-NAD+ + Diphosphate  (cytosol)
   Genes: WP_053982849.1 or WP_082238824.1

55. 5'-nucleotidase (CMP), EC 3.1.3.91
   CMP + H2O -> Cytidine + Phosphate  (cytosol)
   Genes: WP_053982711.1 or WP_053984339.1

56. Cytidine deaminase, EC 3.5.4.5
   Cytidine + H+ + H2O -> Ammonium + Uridine  (cytosol)
   Genes: WP_053985348.1

57. ATP:cytidine 5'-phosphotransferase, EC 2.7.1.48
   ATP + Cytidine -> ADP + CMP + H+  (cytosol)
   Genes: WP_053982852.1

58. Cytidine kinase (GTP), EC 2.7.1.48
   Cytidine + GTP -> CMP + GDP + H+  (cytosol)
   Genes: WP_053982852.1 or WP_053985177.1

59. 5'-nucleotidase (AMP), EC 3.1.3.5
   AMP + H2O -> Adenosine + Phosphate  (cytosol)
   Genes: WP_053982711.1 or WP_053984339.1

60. Adenosine kinase, EC 2.7.1.74
   Adenosine + ATP -> ADP + AMP + H+  (cytosol)
   Genes: WP_053982340.1 or WP_053983249.1

61. Nucleoside-triphosphatase (GTP), EC 3.6.5.6
   GTP + H2O -> GDP + H+ + Phosphate  (cytosol)
   Genes: WP_053986294.1

62. Nucleoside-triphosphatase (CTP), EC 3.6.1.5
   CTP + H2O -> CDP + H+ + Phosphate  (cytosol)
   Genes: WP_053986294.1

63. Nucleoside triphosphate pyrophosphorylase (gtp), EC 3.6.1.8
   GTP + H2O -> GMP + H+ + Diphosphate  (cytosol)
   Genes: WP_053982757.1 or WP_053985939.1

64. Nucleoside triphosphate pyrophosphorylase (ctp), EC 3.6.1.8
   CTP + H2O -> CMP + H+ + Diphosphate  (cytosol)
   Genes: WP_053982757.1 or WP_053985186.1

65. Nucleoside triphosphate pyrophosphorylase (atp), EC 3.6.1.8
   ATP + H2O -> AMP + H+ + Diphosphate  (cytosol)
   Genes: WP_053982757.1

66. Pyruvate kinase(2), EC 2.7.1.40
   H+ + Phosphoenolpyruvate + UDP -> Pyruvate + UTP  (cytosol)

67. Nucleoside triphosphate pyrophosphorylase (utp), EC 3.6.1.8
   H2O + UTP -> H+ + Diphosphate + UMP  (cytosol)
   Genes: WP_053982757.1

68. Ribonucleoside triphosphate reductase  UTP, EC 1.17.4.2
   Reduced thioredoxin + UTP -> DUTP + H2O + Oxidized thioredoxin  (cytosol)
   Genes: WP_053985109.1 or WP_053985469.1

69. Ribonucleoside-diphosphate reductase (ADP), EC 1.17.4.1
   ADP + Reduced thioredoxin -> DADP + H2O + Oxidized thioredoxin  (cytosol)
   Genes: WP_053982604.1 or WP_053982662.1 or (WP_053985914.1 and WP_053985915.1)

70. Deoxyadenylate kinase, EC 2.7.4.3
   ATP + DAMP <-> ADP + DADP  (cytosol)
   Genes: WP_053983249.1

71. Ribonucleoside-diphosphate reductase (GDP), EC 1.17.4.1
   GDP + Reduced thioredoxin -> DGDP + H2O + Oxidized thioredoxin  (cytosol)
   Genes: WP_053982604.1 or WP_053982662.1 or (WP_053985914.1 and WP_053985915.1)

72. Deoxyguanylate kinase (dGMP:ATP), EC 2.7.4.8
   ATP + DGMP <-> ADP + DGDP  (cytosol)
   Genes: WP_053984008.1

73. Ribonucleoside-diphosphate reductase (UDP), EC 1.17.4.1
   Reduced thioredoxin + UDP -> DUDP + H2O + Oxidized thioredoxin  (cytosol)
   Genes: WP_053982604.1 or WP_053982662.1 or (WP_053985914.1 and WP_053985915.1)

74. Ribonucleoside triphosphate reductase  ATP, EC 1.17.4.2
   ATP + Reduced thioredoxin -> DATP + H2O + Oxidized thioredoxin  (cytosol)
   Genes: WP_053985109.1 or WP_053985469.1

75. DATP amine hydrolysis (spontaneous)
   DATP + H+ + H2O -> DITP + Ammonium  (cytosol)
   Genes: none (spontaneous)

76. Nucleoside triphosphate pyrophosphorylase (ditp), EC 3.6.1.66
   DITP + H2O -> DIMP + H+ + Diphosphate  (cytosol)
   Genes: WP_053982757.1 or WP_053984750.1

77. 5'-nucleotidase (dIMP)
   DIMP + H2O -> Deoxyinosine + Phosphate  (cytosol)

78. Nucleoside triphosphate pyrophosphorylase (datp), EC 3.6.1.19
   DATP + H2O -> DAMP + H+ + Diphosphate  (cytosol)
   Genes: WP_053982757.1

79. 5'-nucleotidase (dAMP), EC 3.1.3.89
   DAMP + H2O -> Deoxyadenosine + Phosphate  (cytosol)
   Genes: WP_053982711.1

80. Ribonucleoside triphosphate reductase  GTP, EC 1.17.4.2
   GTP + Reduced thioredoxin -> DGTP + H2O + Oxidized thioredoxin  (cytosol)
   Genes: WP_053985109.1 or WP_053985469.1

81. Nucleoside triphosphate pyrophosphorylase (dgtp), EC 3.6.1.19
   DGTP + H2O -> DGMP + H+ + Diphosphate  (cytosol)
   Genes: WP_053982757.1 or WP_053985939.1

82. 5'-nucleotidase (dGMP), EC 3.1.3.89
   DGMP + H2O -> Deoxyguanosine + Phosphate  (cytosol)
   Genes: WP_053982711.1

83. Nucleoside triphosphate tripolyhydrolase, EC 3.1.5.1
   DGTP + H2O -> Deoxyguanosine + Inorganic triphosphate  (cytosol)
   Genes: WP_053986344.1

84. Ribonucleoside triphosphate reductase  CTP, EC 1.17.4.2
   CTP + Reduced thioredoxin -> DCTP + H2O + Oxidized thioredoxin  (cytosol)
   Genes: WP_053985109.1 or WP_053985469.1

85. DTMP kinase, EC 2.7.4.9
   ATP + DTMP <-> ADP + DTDP  (cytosol)
   Genes: WP_053983344.1

86. Nucleoside-diphosphate kinase (ATP:dTDP), EC 2.7.4.6
   ATP + DTDP <-> ADP + DTTP  (cytosol)

87. Nucleoside triphosphate pyrophosphorylase (dttp), EC 3.6.1.19
   DTTP + H2O -> DTMP + H+ + Diphosphate  (cytosol)
   Genes: WP_053982757.1

88. 5'-nucleotidase (dTMP), EC 3.1.3.89
   DTMP + H2O -> Phosphate + Thymidine  (cytosol)
   Genes: WP_053982711.1 or WP_053986081.1

89. Thymidine kinase (ATP:thymidine), EC 2.7.1.21
   ATP + Thymidine -> ADP + DTMP + H+  (cytosol)
   Genes: WP_053983148.1

Genes: WP_053984356.1, WP_053983249.1, WP_053982876.1, WP_053982340.1, WP_053982766.1, WP_053986108.1, WP_053985348.1, WP_053982852.1, WP_053985177.1, WP_053983902.1, WP_082238805.1, WP_053984008.1, WP_053982461.1, WP_053982564.1, WP_053982717.1, WP_053982983.1, WP_053983142.1, WP_053984467.1, WP_053984875.1, WP_053986061.1, WP_053986267.1, WP_082238743.1, WP_082238790.1, WP_082238804.1, WP_053983344.1, WP_053983148.1, WP_053983306.1, WP_053984529.1, WP_053985145.1, WP_053985107.1, WP_082238899.1, WP_053982742.1, WP_053985553.1, WP_053985880.1, WP_053985054.1, WP_053985055.1, WP_053985056.1, WP_053983878.1, WP_053982849.1, WP_082238824.1, WP_053982711.1, WP_053986081.1, WP_053984339.1, WP_053986294.1, WP_053982757.1, WP_053985939.1, WP_053984750.1, WP_053985186.1, WP_053986344.1, WP_053983028.1, WP_082238900.1, WP_053982604.1, WP_053982662.1, WP_053985914.1, WP_053985915.1, WP_053985109.1, WP_053985469.1, WP_053983145.1, WP_053983951.1, WP_053984216.1

Subsystem: Nucleotide Salvage Pathway